superpathway of pyrimidine deoxyribonucleotides de novo biosynthesis

Organism: Tarenaya hassleriana
Source: SpiderflowerCyc enzyme list, placed on PMN pathways by enzyme name (computationally predicted pathway/genome database)

Identifier: PWY-7211
Pathway class: Pyrimidine Deoxyribonucleotide De Novo Biosynthesis
Sub-pathways: UTP and CTP de novo biosynthesis; UMP biosynthesis I; superpathway of pyrimidine ribonucleotides de novo biosynthesis; pyrimidine deoxyribonucleotides de novo biosynthesis I
Linked pathways: L-glutamine -> L-glutamine biosynthesis I; L-aspartate -> L-aspartate biosynthesis

Summary (from the reference record of this pathway):
General Background Pyrimidine and purine nucleoside triphosphates are the activated precursors of DNA and RNA. The pyrimidine deoxyribonucleoside triphosphate dCTP and dTTP are incorporated into DNA while the ribonucleoside triphosphates CTP and UTP are incorporated into RNA. In addition, their diphosphates form activated derivatives of other molecules, such as UDP-α-D-glucose, CMP-3-deoxy-β-D-manno-octulosonate and dTDP-α-D-fucopyranose, for use in biosynthesis of polysaccharides, glycoproteins and phospholipids [PMID 9576794, 12369616, 16024685, 16669783]. In addition to de novo biosynthesis, salvage pathways reutilize exogenous free bases and nucleosides and some of the resulting pyrimidine nucleotides can enter the de novo biosynthesis pathways (see pyrimidine ribonucleosides salvage I, pyrimidine nucleobases salvage I and pyrimidine deoxyribonucleosides salvage). The de novo biosynthetic pathways consume relatively large amounts of high energy phosphate and reducing power, and thus organisms prefer to use salvage pathways when possible. However, the de novo biosynthetic pathways are necessary when exogenous precursors are limiting. In order to conserve resources, the de novo pathways are regulated both by allosteric enzymes and at the gene expression level. These essential, evolutionarily conserved biosynthetic and salvage pathways are found in both prokaryotes and eukaryotes. The pyrimidine nucleotide de novo biosynthetic pathway derives in part from the central metabolic precursors oxaloacetate and D-ribose 5-phosphate. L-aspartate, a precursor of pyrimidine ribonucleotides, is derived from oxaloacetate, which is generated in the TCA cycle. About This Pathway This superpathway illustrates the universal do novo biosynthetic route for producing pyrimidine ribonucleotides (CDP and UDP), and the most common route in which these ribonucleotides are converted to the deoxyribonucleotides, including the DNA-specific thymine deoxyribonucleoside triphosphate dTTP. This pathway is universal, and is found in archaea, bacteria, fungi, plants and animals. Deoxyribonucleotides are synthesized by reduction of ribonucleotides at the C2' position, which in this pathway is catalyzed by the rate-limiting enzyme EC 1.17.4.1, ribonucleoside-diphosphate reductase. Since this enzyme, which plays a central role in DNA replication and repair, can only perform the reduction of nucleoside-diphosphates, the conversion of the product of de novo biosynthesis, UMP, to a deoxyuridine form requires phosphorylation to UDP followed by reduction to dUDP. Likewise, reduction of the first cytidine-nucleotide that is formed de novo, CTP, to a deoxycytidine form requires dephosphorylation to CDP followed by reduction to dCDP. Formation of the DNA-specific end product dTTP requires reductive methylation of dUMP to dTMP by 5,10-methylenetetrahydropteroyl mono-L-glutamate catalyzed by thymidylate synthase (EC 2.1.1.45). The enzyme only accepts the mono-phosphorylated form dUMP. Thus, the first deoxyuridine nucleotide that is formed, dUDP, needs to be converted to the monophosphate form. This is done in two steps - phosphorylation to dUTP, followed by the removal of a diphosphate group, resulting in dUMP. Once dTMP is formed, two phosphorylations follow to form dTTP. The first step is catalyzed by the highly specific thymidylate kinase, while the second step is catalyzed by the broad substrate range enzyme nucleoside diphosphate kinase. In organisms that contain the enzyme dCTP deaminase (EC 3.5.4.13"), a second route forms dUMP from dCDP. dCDP is phosphorylated to dCTP, followed by deamination to dUTP and hydrolysis to dUMP (see pyrimidine deoxyribonucleotides de novo biosynthesis II).

Reactions in order:
[UMP biosynthesis I]
1. 2 ATP + L-glutamine + hydrogen carbonate + H2O => L-glutamate + carbamoyl phosphate + 2 ADP + phosphate + 2 H+ (EC 6.3.5.5; CARBPSYN-RXN)
   enzyme: carbamoyl phosphate synthetase, encoded by LOC104820363, LOC104800615, LOC104826356
2. L-aspartate + carbamoyl phosphate => H+ + N-carbamoyl-L-aspartate + phosphate (EC 2.1.3.2; ASPCARBTRANS-RXN)
   enzyme: aspartate carbamoyltransferase, encoded by LOC104817853
3. H+ + N-carbamoyl-L-aspartate => (S)-dihydroorotate + H2O (EC 3.5.2.3; DIHYDROOROT-RXN)
   enzyme: dihydroorotase, encoded by LOC104814179, LOC104823543
4. an electron-transfer quinone + (S)-dihydroorotate [in] => an electron-transfer quinol + orotate [in] (EC 1.3.5.2; DIHYDROOROTATE-DEHYDROGENASE-RXN; location: inner membrane (sensu Gram-negative Bacteria))
   enzyme: dihydroorotate dehydrogenase, encoded by LOC104800685
5. 5-phospho-α-D-ribose 1-diphosphate + orotate => orotidine 5'-phosphate + diphosphate (EC 2.4.2.10; OROPRIBTRANS-RXN)
   enzyme: orotate phosphoribosyltransferase, encoded by LOC104824191
6. orotidine 5'-phosphate + H+ => UMP + CO2 (EC 4.1.1.23; OROTPDECARB-RXN)
   enzyme: orotidine-5'-phosphate decarboxylase, encoded by LOC104824191
[UTP and CTP de novo biosynthesis]
7. ATP + UMP => ADP + UDP (EC 2.7.4.22, 2.7.4.14; RXN-12002)
   enzyme: UMP kinase, encoded by LOC104816377, LOC104818771, LOC104820422, LOC104821855, LOC104822293, LOC104825067, LOC104802766, LOC104826936
8. ATP + UDP => ADP + UTP (EC 2.7.4.6; UDPKIN-RXN)
   no enzyme is linked to this step in the database
9. ATP + UTP + L-glutamine + H2O => 2 H+ + ADP + phosphate + CTP + L-glutamate (EC 6.3.4.2; CTPSYN-RXN)
   enzyme: CTP synthetase, encoded by LOC104811981, LOC104812695, LOC104814334, LOC104815924, LOC104816140, LOC104826408, LOC104825947
[pyrimidine deoxyribonucleotides de novo biosynthesis I]
10. UDP + a reduced thioredoxin => dUDP + an oxidized thioredoxin + H2O (EC 1.17.4.1; UDPREDUCT-RXN)
   enzyme: ribonucleoside-diphosphate reductase, encoded by LOC104822508, LOC104823984, LOC104824831, LOC104805326, LOC104807732
11. ATP + dUDP => ADP + dUTP (EC 2.7.4.6; DUDPKIN-RXN)
   no enzyme is linked to this step in the database
12. dUTP + H2O => H+ + dUMP + diphosphate (EC 3.6.1.23, 3.6.1.9; DUTP-PYROP-RXN)
   enzyme: dUTP diphosphatase, encoded by LOC104813208
13. a 5,10-methylenetetrahydrofolate + dUMP => dTMP + a 7,8-dihydrofolate (EC 2.1.1.45; THYMIDYLATESYN-RXN)
   enzyme: thymidylate synthase, encoded by LOC104819616, LOC104824813, LOC104807303
14. ATP + dTMP => ADP + dTDP (EC 2.7.4.12, 2.7.4.13, 2.7.4.9; DTMPKI-RXN)
   enzyme: dTMP kinase, encoded by LOC104818858, LOC104820322, LOC104810770
15. ATP + dTDP => ADP + dTTP (EC 2.7.4.6; DTDPKIN-RXN)
   no enzyme is linked to this step in the database
16. H2O + CTP => H+ + phosphate + CDP (EC 3.6.1.15; RXN-12195)
   no enzyme is linked to this step in the database
17. CDP + a reduced thioredoxin => dCDP + an oxidized thioredoxin + H2O (EC 1.17.4.1; CDPREDUCT-RXN)
   enzyme: ribonucleoside-diphosphate reductase, encoded by LOC104822508, LOC104823984, LOC104824831, LOC104805326, LOC104807732
18. ATP + dCDP => ADP + dCTP (EC 2.7.4.6; DCDPKIN-RXN)
   no enzyme is linked to this step in the database

Genes (35): LOC104820363, LOC104800615, LOC104826356, LOC104817853, LOC104814179, LOC104823543, LOC104800685, LOC104824191, LOC104816377, LOC104818771, LOC104820422, LOC104821855, LOC104822293, LOC104825067, LOC104802766, LOC104826936, LOC104811981, LOC104812695, LOC104814334, LOC104815924, LOC104816140, LOC104826408, LOC104825947, LOC104822508, LOC104823984, LOC104824831, LOC104805326, LOC104807732, LOC104813208, LOC104819616, LOC104824813, LOC104807303, LOC104818858, LOC104820322, LOC104810770
